Porphyrin metabolism - Candidatus Planktophila sulfonica
KEGG pathway psuf00860
Organism: Candidatus Planktophila sulfonica (Prokaryotes > Bacteria > Actinomycetota > Planktophila)
Genes are placed on KEGG's reference pathway by orthology. The organism may not use every step.
Class: Metabolism > Metabolism of cofactors and vitamins

Reactions
- L-Glutamate => L-Glutamyl-tRNA(Glu). tRNA(Glu) + L-Glutamate + ATP <=> L-Glutamyl-tRNA(Glu) + Diphosphate + AMP (R05578, EC 6.1.1.17). Catalysed by glutamyl-tRNA synthetase: A1sIA56_02030.
- (S)-4-Amino-5-oxopentanoate => 5-Aminolevulinate. 5-Aminolevulinate <=> (S)-4-Amino-5-oxopentanoate (R02272, EC 5.4.3.8). Catalysed by glutamate-1-semialdehyde 2,1-aminomutase: A1sIA56_00310, A1sIA56_06480.
- Cob(II)yrinate a,c diamide => Adenosyl cobyrinate a,c diamide. 2 ATP + 2 Cob(II)yrinate a,c diamide + [Reduced NADPH---hemoprotein reductase] <=> 2 Triphosphate + 2 Adenosyl cobyrinate a,c diamide + [Oxidized NADPH---hemoprotein reductase] (R12184, EC 2.5.1.17). Catalysed by cob(I)alamin adenosyltransferase: A1sIA56_01305.
- N1-(5-Phospho-alpha-D-ribosyl)-5,6-dimethylbenzimidazole => alpha-Ribazole. N1-(5-Phospho-alpha-D-ribosyl)-5,6-dimethylbenzimidazole + H2O <=> alpha-Ribazole + Orthophosphate (R04594, EC 3.1.3.73). Catalysed by ribonuclease H / adenosylcobalamin/alpha-ribazole phosphatase: A1sIA56_01410.
- Cob(I)yrinate a,c diamide => Adenosyl cobyrinate a,c diamide. Cob(I)yrinate a,c diamide + ATP <=> Adenosyl cobyrinate a,c diamide + Triphosphate (R05220, EC 2.5.1.17). Catalysed by cob(I)alamin adenosyltransferase: A1sIA56_01305.
- Heme => Heme O. Heme + H2O + trans,trans-Farnesyl diphosphate <=> Heme O + Diphosphate (R07411, EC 2.5.1.141). Catalysed by heme o synthase: A1sIA56_06140.
- Heme O => Heme A. Heme O + H2O + 2 Acceptor <=> Heme A + 2 Reduced acceptor (R07412, EC 1.17.99.9). Catalysed by heme a synthase: A1sIA56_02995.
- Cob(I)alamin => Cobamide coenzyme. ATP + Cob(I)alamin <=> Triphosphate + Cobamide coenzyme (R01492, EC 2.5.1.17). Catalysed by cob(I)alamin adenosyltransferase: A1sIA56_01305.
- Cobinamide => Adenosyl cobinamide. ATP + Cobinamide <=> Triphosphate + Adenosyl cobinamide (R07268, EC 2.5.1.17). Catalysed by cob(I)alamin adenosyltransferase: A1sIA56_01305.
